Organism: Rattus norvegicus (translated from human by orthology)
Evidence: text mining, prediction, high-throughput screens or automatic expansion of pathway diagrams; not curated as such by hand

Text-mined or predicted regulation:
- Transcription factors without a cited paper, each regulates transcription of [this gene product]: A6IYS9 [ReMap, DoRothEA confidence D]; Ets1, Foxa1, Gata3, Hnf4a, Tfap2c [PAZAR, DoRothEA confidence D]; Six5 [ENCODE-proximal]

Target: Zfp157
Identifier: A0A8I6AIG3